Gluconeogenesis in Caenibius tardaugens NBRC 16725

Class: Carbohydrate biosynthesis. Proteins placed by automatic annotation (unreviewed entries).

Member: phosphoenolpyruvate carboxykinase (GTP) (EC 4.1.1.32). Genes: pckG (NT2_08_01100, U3A6H8)
  oxaloacetate + GTP = phosphoenolpyruvate + GDP + CO2 [RHEA:10388]
Member: pyruvate, water dikinase (EC 2.7.9.2). Genes: NT2_06_04430 (U2YML9)
  pyruvate + ATP + H2O = phosphoenolpyruvate + AMP + phosphate + 2 H(+) [RHEA:11364]
Member: glucose-6-phosphate isomerase (EC 5.3.1.9). Genes: pgi (NT2_02_04970, U3A0X8)
  alpha-D-glucose 6-phosphate = beta-D-fructose 6-phosphate [RHEA:11816]
Member: triose-phosphate isomerase (EC 5.3.1.1). Genes: tpiA (NT2_02_00090, U2YIK3)
  D-glyceraldehyde 3-phosphate = dihydroxyacetone phosphate [RHEA:18585]
